Organism: Musa acuminata
Source: MapMan bin assignment (PLAZA 5.0)

Genes assigned to this bin (1):
- Ma06_g36400

MapMan bin: Solute transport > carrier-mediated transport > glycerate:glycolate transporter (PLGG1)
Identifier: 24.2.18
Parent bin: Solute transport > carrier-mediated transport
